Carbohydrate-active enzymes of one genome, by CAZy family (locus or protein name [GenBank protein]).
Glycoside Hydrolases (GH) in 230 proteins; GlycosylTransferases (GT) in 89 proteins; Polysaccharide Lyases (PL) in 20 proteins; Carbohydrate Esterases (CE) in 18 proteins; Carbohydrate-Binding Modules (CBM) in 36 proteins

GH2
  NXW43_04275 [UVO74664.1]
  NXW43_04400 [UVO74688.1]
  NXW43_06870 [UVO75088.1]
  NXW43_23230 [UVO73472.1]
  NXW43_02090 [UVO74311.1]
  NXW43_05535 [UVO74874.1]
  NXW43_05240 [UVO74823.1]
  NXW43_24410 [UVO73662.1]
  NXW43_09115 [UVO75462.1]
  NXW43_05235 [UVO74822.1]
  NXW43_10070 [UVO75619.1]
  NXW43_03775 [UVO74583.1]
  NXW43_17535 [UVO72543.1]
  NXW43_10385 [UVO75673.1]
  NXW43_17530 [UVO72542.1]
  NXW43_09890 [UVO75591.1]
  NXW43_04645 [UVO74725.1]
  NXW43_18925 [UVO72769.1]
  NXW43_14015 [UVO71974.1]
  NXW43_16320 [UVO72348.1]
GH2+CBM32
  NXW43_01250 [UVO74177.1]
  NXW43_09245 [UVO75482.1]
GH3
  NXW43_05345 [UVO74841.1]
  NXW43_24955 (BglX) [UVO73743.1]
  NXW43_05275 [UVO74829.1]
  NXW43_06720 (BglX) [UVO75062.1]
  NXW43_24475 [UVO73673.1]
  NXW43_03135 [UVO74472.1]
  NXW43_24465 [UVO73671.1]
  NXW43_14190 [UVO72004.1]
GH13
  NXW43_18570 [UVO72704.1]
  NXW43_23440 (PulA) [UVO73502.1]
  NXW43_07405 [UVO75177.1]
  NXW43_18580 [UVO72706.1]
  NXW43_14045 (PulA) [UVO71980.1]
GH16
  NXW43_01815 [UVO74269.1]
  NXW43_02970 (fragment) [UVO76055.1]
GH16+GH43
  NXW43_07305 [UVO75161.1]
GH18
  NXW43_20845 [UVO73075.1]
  NXW43_07660 [UVO75220.1]
  NXW43_17290 [UVO72505.1]
  NXW43_04065 [UVO74627.1]
  NXW43_23260 [UVO73477.1]
  NXW43_02975 [UVO74445.1]
  NXW43_08865 [UVO75419.1]
  NXW43_17240 [UVO72500.1]
  NXW43_20850 [UVO73076.1]
  NXW43_11315 [UVO75826.1]
  NXW43_17270 [UVO72502.1]
  NXW43_14160 [UVO71998.1]
GH20
  NXW43_20260 [UVO72984.1]
  NXW43_04640 [UVO74724.1]
  NXW43_11185 [UVO75806.1]
  NXW43_06865 [UVO75087.1]
  NXW43_23205 (fragment) [UVO73470.1]
  NXW43_10895 [UVO75755.1]
  NXW43_01370 [UVO74194.1]
  NXW43_23235 [UVO73473.1]
  NXW43_14000 [UVO71972.1]
  NXW43_16310 [UVO72347.1]
GH23
  NXW43_12050 [UVO76110.1]
  NXW43_14645 [UVO76134.1]
GH23+CBM50
  NXW43_08925 [UVO75429.1]
GH24
  NXW43_18800 [UVO72748.1]
  NXW43_20420 [UVO73012.1]
  NXW43_11870 [UVO75931.1]
GH27
  NXW43_04140 [UVO74641.1]
GH27+CBM35
  NXW43_09920 [UVO75593.1]
  NXW43_01985 [UVO74296.1]
GH28
  NXW43_09870 [UVO75588.1]
  NXW43_10100 [UVO75624.1]
  NXW43_09880 [UVO75590.1]
  NXW43_09900 [UVO76097.1]
GH29
  NXW43_08700 [UVO76095.1]
  NXW43_23225 [UVO76179.1]
  NXW43_03780 [UVO76061.1]
  NXW43_09825 [UVO75581.1]
  NXW43_07215 [UVO75144.1]
  NXW43_24810 [UVO73723.1]
  NXW43_00250 [UVO74012.1]
  NXW43_07890 [UVO75263.1]
  NXW43_14185 [UVO72003.1]
GH30
  NXW43_05335 [UVO74839.1]
  NXW43_03950 (fragment) [UVO74606.1]
  NXW43_03945 (fragment) [UVO74605.1]
  NXW43_04030 [UVO74620.1]
GH31
  NXW43_05270 [UVO74828.1]
  NXW43_04240 [UVO74660.1]
  NXW43_15370 [UVO72197.1]
GH31+CBM32
  NXW43_04595 [UVO74719.1]
GH32
  NXW43_24370 [UVO76188.1]
  NXW43_04225 [UVO74657.1]
  NXW43_24395 [UVO73659.1]
GH35
  NXW43_09935 [UVO75596.1]
GH35+CBM32
  NXW43_07160 [UVO75138.1]
  NXW43_15135 [UVO72159.1]
GH36
  NXW43_03120 [UVO76057.1]
  NXW43_04500 [UVO74704.1]
  NXW43_04490 [UVO74702.1]
GH38
  NXW43_09235 [UVO75480.1]
GH38+CBM32
  NXW43_07775 [UVO75241.1]
GH43
  NXW43_24960 (fragment) [UVO73744.1]
  NXW43_07195 [UVO76089.1]
  NXW43_07260 [UVO75152.1]
  NXW43_03380 [UVO74515.1]
  NXW43_04370 [UVO74682.1]
  NXW43_26185 [UVO73942.1]
  NXW43_03355 [UVO74512.1]
  NXW43_04290 [UVO74667.1]
  NXW43_07165 [UVO75139.1]
  NXW43_17385 [UVO72518.1]
  NXW43_03695 [UVO74570.1]
  NXW43_06475 [UVO76083.1]
  NXW43_07310 [UVO75162.1]
  NXW43_15520 [UVO72223.1]
  NXW43_15510 [UVO72222.1]
  NXW43_15470 [UVO72215.1]
GH43+CBM91
  NXW43_07205 [UVO75142.1]
  NXW43_03125 [UVO74470.1]
  NXW43_10090 [UVO75622.1]
  NXW43_14450 [UVO72046.1]
GH43+GH106
  NXW43_03445 [UVO74527.1]
GH43+GH42
  NXW43_09895 [UVO75592.1]
GH51
  NXW43_04305 (fragment) [UVO74670.1]
  NXW43_04300 (fragment) [UVO74669.1]
  NXW43_07175 [UVO75140.1]
  NXW43_15415 [UVO72206.1]
GH53
  NXW43_13855 [UVO71948.1]
GH66
  NXW43_04250 [UVO74661.1]
GH73
  NXW43_13305 [UVO71856.1]
GH73+CBM50
  NXW43_22690 [UVO73393.1]
GH76
  NXW43_06500 [UVO75026.1]
  NXW43_05280 [UVO74830.1]
  NXW43_25020 [UVO73755.1]
  NXW43_06280 [UVO74996.1]
  NXW43_07870 [UVO75260.1]
  NXW43_07825 [UVO75251.1]
GH78
  NXW43_17485 [UVO72534.1]
  NXW43_17395 [UVO72520.1]
  NXW43_09255 [UVO75484.1]
  NXW43_01680 [UVO74246.1]
  NXW43_01675 [UVO74245.1]
GH78+GH33
  NXW43_17425 [UVO72524.1]
GH84
  NXW43_11190 [UVO75807.1]
GH88
  NXW43_03450 [UVO74528.1]
  NXW43_14455 [UVO72047.1]
  NXW43_13805 [UVO71939.1]
GH89
  NXW43_11000 [UVO75774.1]
  NXW43_06825 [UVO75079.1]
GH92
  NXW43_07835 [UVO75253.1]
  NXW43_06545 (fragment) [UVO75033.1]
  NXW43_08735 [UVO75399.1]
  NXW43_08220 [UVO75309.1]
  NXW43_06550 (fragment) [UVO75034.1]
  NXW43_08885 [UVO75423.1]
  NXW43_00285 [UVO74019.1]
  NXW43_06555 (fragment) [UVO75035.1]
  NXW43_06530 [UVO75031.1]
  NXW43_08750 [UVO75402.1]
  NXW43_24415 [UVO76189.1]
  NXW43_26180 [UVO76205.1]
  NXW43_08880 [UVO75422.1]
  NXW43_09240 [UVO75481.1]
  NXW43_07770 [UVO75240.1]
  NXW43_24990 [UVO73750.1]
  NXW43_08740 [UVO75400.1]
  NXW43_26140 [UVO73935.1]
GH95
  NXW43_24460 [UVO73670.1]
  NXW43_04615 [UVO74721.1]
GH97
  NXW43_05245 [UVO74824.1]
  NXW43_04560 (fragment) [UVO74714.1]
  NXW43_07210 [UVO75143.1]
  NXW43_19300 [UVO72831.1]
  NXW43_07190 [UVO75141.1]
  NXW43_24950 [UVO73742.1]
  NXW43_07400 [UVO75176.1]
  NXW43_14390 [UVO72035.1]
GH99
  NXW43_08240 [UVO75313.1]
GH105
  NXW43_17435 [UVO72526.1]
  NXW43_07320 [UVO75164.1]
  NXW43_10045 [UVO75615.1]
  NXW43_03500 (fragment) [UVO74537.1]
  NXW43_03495 (fragment) [UVO74536.1]
  NXW43_10035 [UVO75613.1]
  NXW43_09415 [UVO75507.1]
GH105+PL33
  NXW43_03745 [UVO74578.1]
GH106
  NXW43_17565 [UVO72547.1]
  NXW43_09865 [UVO75587.1]
GH109
  NXW43_10395 [UVO75675.1]
  NXW43_10440 [UVO75683.1]
GH110
  NXW43_04540 [UVO74710.1]
  NXW43_10435 [UVO75682.1]
GH115
  NXW43_06460 [UVO75021.1]
  NXW43_03690 [UVO74569.1]
GH123
  NXW43_02495 [UVO74371.1]
GH125
  NXW43_06535 [UVO76084.1]
  NXW43_07820 [UVO75250.1]
GH127
  NXW43_07255 [UVO75151.1]
  NXW43_26100 [UVO73927.1]
  NXW43_17475 [UVO72532.1]
GH130
  NXW43_17320 [UVO72510.1]
  NXW43_03960 [UVO74608.1]
  NXW43_07805 [UVO75247.1]
GH133
  NXW43_10725 [UVO75727.1]
GH137+GH2+CBM57+CBM97
  NXW43_17515 [UVO72540.1]
GH138
  NXW43_17510 [UVO72539.1]
GH139
  NXW43_17575 [UVO72548.1]
GH140
  NXW43_17430 [UVO72525.1]
GH141
  NXW43_17480 [UVO72533.1]
  NXW43_15365 [UVO72196.1]
GH143+GH142
  NXW43_17390 [UVO72519.1]
GH146
  NXW43_03440 [UVO74526.1]
  NXW43_14415 [UVO72039.1]
GH147
  NXW43_13875 (fragment) [UVO71952.1]
GH154
  NXW43_03925 [UVO74602.1]
  NXW43_07270 [UVO75154.1]
  NXW43_03465 [UVO74531.1]
GH159
  NXW43_03385 [UVO74516.1]
GH163
  NXW43_17310 [UVO72509.1]
GH171
  NXW43_26305 [UVO73962.1]
GH195+GH43
  NXW43_24480 [UVO73674.1]
GT2
  NXW43_05690 [UVO74899.1]
  NXW43_03290 [UVO74501.1]
  NXW43_19745 [UVO72898.1]
  NXW43_23335 [UVO73489.1]
  NXW43_21205 (fragment) [UVO73136.1]
  NXW43_03255 [UVO74495.1]
  NXW43_05780 [UVO74913.1]
  NXW43_23340 [UVO73490.1]
  NXW43_03685 [UVO74568.1]
  NXW43_05670 [UVO74896.1]
  NXW43_05735 [UVO74906.1]
  NXW43_03245 [UVO74493.1]
  NXW43_21135 [UVO73124.1]
  NXW43_12330 [UVO76006.1]
  NXW43_21165 [UVO73129.1]
  NXW43_24090 [UVO73608.1]
  NXW43_00045 [UVO73975.1]
  NXW43_07355 [UVO75168.1]
  NXW43_10615 (fragment) [UVO75710.1]
  NXW43_05700 [UVO74901.1]
  NXW43_03210 [UVO74486.1]
  NXW43_10610 (fragment) [UVO76218.1]
  NXW43_05695 [UVO74900.1]
  NXW43_06990 [UVO75109.1]
  NXW43_21200 (fragment) [UVO73135.1]
  NXW43_23350 [UVO73492.1]
  NXW43_16780 [UVO72420.1]
  NXW43_16820 [UVO72428.1]
  NXW43_14915 [UVO72121.1]
  NXW43_16865 [UVO72436.1]
  NXW43_16790 [UVO72422.1]
  NXW43_16405 [UVO72360.1]
  NXW43_16870 [UVO72437.1]
  NXW43_16435 (fragment) [UVO72365.1]
GT2+GTnc
  NXW43_05665 [UVO74895.1]
GT3
  NXW43_20895 [UVO73084.1]
GT4
  NXW43_10605 [UVO75709.1]
  NXW43_03680 [UVO74567.1]
  NXW43_05675 [UVO74897.1]
  NXW43_03195 [UVO74483.1]
  NXW43_03610 [UVO74554.1]
  NXW43_05680 [UVO74898.1]
  NXW43_24110 (fragment) [UVO73612.1]
  NXW43_10620 [UVO75711.1]
  NXW43_21190 [UVO73133.1]
  NXW43_19750 [UVO72899.1]
  NXW43_24105 (fragment) [UVO73611.1]
  NXW43_03185 [UVO74481.1]
  NXW43_03600 [UVO74552.1]
  NXW43_10730 [UVO75728.1]
  NXW43_00030 [UVO73973.1]
  NXW43_16800 [UVO72424.1]
  NXW43_15640 (fragment) [UVO72246.1]
  NXW43_14870 (fragment) [UVO72114.1]
  NXW43_16430 (fragment) [UVO72364.1]
  NXW43_15655 [UVO72249.1]
  NXW43_16795 [UVO72423.1]
GT5
  NXW43_10745 (fragment) [UVO75730.1]
GT8
  NXW43_19760 [UVO72901.1]
  NXW43_03240 (fragment) [UVO74492.1]
GT9
  NXW43_05650 [UVO74892.1]
GT14
  NXW43_03220 [UVO74488.1]
  NXW43_05725 [UVO74905.1]
  NXW43_03225 (fragment) [UVO74489.1]
GT19
  NXW43_08950 (LpxB) [UVO75434.1]
GT25
  NXW43_23360 (fragment) [UVO73493.1]
  NXW43_23355 (fragment) [UVO76181.1]
GT28
  NXW43_06125 (MurG) [UVO74971.1]
GT30
  NXW43_02475 [UVO74368.1]
GT32
  NXW43_07780 (fragment) [UVO75242.1]
  NXW43_03230 [UVO74490.1]
  NXW43_07785 [UVO75243.1]
GT35
  NXW43_20890 [UVO73083.1]
GT51
  NXW43_18995 [UVO72779.1]
  NXW43_16715 (MtgA) [UVO72411.1]
GT101
  NXW43_16805 [UVO72425.1]
GT119
  NXW43_06130 [UVO74972.1]
GT121
  NXW43_06570 [UVO75038.1]
GT129
  NXW43_23345 [UVO73491.1]
  NXW43_03200 (fragment) [UVO74484.1]
  NXW43_03205 (fragment) [UVO74485.1]
GTnc
  NXW43_22365 [UVO73337.1]
  NXW43_19755 [UVO72900.1]
  NXW43_03190 [UVO74482.1]
  NXW43_19735 [UVO72896.1]
  NXW43_16395 [UVO72358.1]
  NXW43_16825 [UVO72429.1]
  NXW43_15645 [UVO72247.1]
PL1
  NXW43_17595 [UVO72550.1]
  NXW43_17375 [UVO72516.1]
  NXW43_09450 [UVO75512.1]
  NXW43_09725 (fragment) [UVO75564.1]
  NXW43_09455 [UVO75513.1]
  NXW43_09730 (fragment) [UVO75565.1]
PL8
  NXW43_05585 [UVO74882.1]
PL9
  NXW43_10080 [UVO75620.1]
  NXW43_09985 [UVO75605.1]
PL10
  NXW43_00590 (PelA) [UVO74074.1]
PL11
  NXW43_10040 [UVO75614.1]
PL12
  NXW43_13825 [UVO71943.1]
PL13
  NXW43_13890 [UVO71955.1]
PL15
  NXW43_13140 [UVO71825.1]
PL26
  NXW43_09995 [UVO75607.1]
PL27
  NXW43_14980 (fragment) [UVO72132.1]
PL29
  NXW43_05470 [UVO74865.1]
PL33
  NXW43_11335 [UVO75830.1]
PL42
  NXW43_07315 [UVO75163.1]
CE2
  NXW43_15930 [UVO72287.1]
CE4
  NXW43_05000 [UVO74782.1]
CE8
  NXW43_09420 [UVO75508.1]
CE9
  NXW43_19335 (NagA) [UVO72837.1]
  NXW43_06815 (NagA) [UVO75077.1]
CE11
  NXW43_10190 [UVO75642.1]
CE12+CE12
  NXW43_10000 [UVO75608.1]
CE19
  NXW43_17405 [UVO72521.1]
CE20
  NXW43_04460 [UVO74698.1]
  NXW43_09330 [UVO75495.1]
  NXW43_06860 [UVO75086.1]
  NXW43_16315 [UVO76147.1]
  NXW43_24470 [UVO73672.1]
  NXW43_04495 [UVO74703.1]
  NXW43_16175 (fragment) [UVO72325.1]
  NXW43_16255 [UVO72338.1]
CEnc
  NXW43_06920 [UVO75097.1]
  NXW43_10065 [UVO75618.1]
CBM6
  NXW43_14370 (fragment) [UVO72031.1]
CBM20+CBM20+GH77
  NXW43_00020 [UVO73971.1]
CBM32
  NXW43_09800 [UVO75577.1]
  NXW43_09065 [UVO75454.1]
  NXW43_00260 [UVO74014.1]
  NXW43_18075 [UVO72624.1]
  NXW43_03890 [UVO74598.1]
  NXW43_13040 [UVO71809.1]
CBM50
  NXW43_08555 [UVO75366.1]
  NXW43_17830 [UVO72591.1]
CBM50+CBM50+CBM50
  NXW43_19910 [UVO72925.1]
CBM51+GH27
  NXW43_06835 [UVO75081.1]
CBMnc
  NXW43_24450 [UVO73669.1]
  NXW43_03335 [UVO74508.1]
  NXW43_10685 [UVO76100.1]
  NXW43_05945 [UVO74942.1]
  NXW43_10400 [UVO75676.1]
  NXW43_19405 [UVO72842.1]
  NXW43_06600 [UVO75044.1]
  NXW43_03660 [UVO74563.1]

Name of this entry: Bacteroides thetaiotaomicron BFG-446.